Organism: Natranaeroarchaeum sulfidigenes. Proteins placed by automatic annotation (unreviewed entries).

Sub-pathway: UMP from uracil
Step 1 of 1: uracil phosphoribosyltransferase (EC 2.4.2.9). Genes: upp (AArcS_3148, A0A897N0X7)
  UMP + diphosphate = 5-phospho-alpha-D-ribose 1-diphosphate + uracil [RHEA:13017]

Pathway: UMP biosynthesis via salvage pathway (pyrimidine metabolism) in Natranaeroarchaeum sulfidigenes.
